3-deoxy-D-manno-octulosonate biosynthesis in Chryseobacterium manosquense

Class: Carbohydrate biosynthesis. Proteins placed by automatic annotation (unreviewed entries).

Sub-pathway: 3-deoxy-D-manno-octulosonate from D-ribulose 5-phosphate
Step 2 of 3: 3-deoxy-8-phosphooctulonate synthase (EC 2.5.1.55). Genes: kdsA (H0S70_03500, A0A7H1DYK0)
  D-arabinose 5-phosphate + phosphoenolpyruvate + H2O = 3-deoxy-alpha-D-manno-2-octulosonate-8-phosphate + phosphate [RHEA:14053]
